Phospholipid metabolism in Paracoccus isoporae

Class: Lipid metabolism. Proteins placed by automatic annotation (unreviewed entries).

Member: acyl phosphate:glycerol-3-phosphate acyltransferase (EC 2.3.1.275). Genes: plsY (SAMN05421538_10683, A0A1G7CFL8)
  an acyl phosphate + sn-glycerol 3-phosphate = a 1-acyl-sn-glycero-3-phosphate + phosphate [RHEA:34075]
Member: phosphate acyltransferase (EC 2.3.1.274). Genes: plsX (SAMN05421538_10545, A0A1G7BC45)
  a fatty acyl-[ACP] + phosphate = an acyl phosphate + holo-[ACP] [RHEA:42292]
